# Bacterial secretion system - Candidatus Uabimicrobium helgolandensis
KEGG pathway uhl03070
Organism: Candidatus Uabimicrobium helgolandensis (Prokaryotes > Bacteria > Planctomycetota > Uabimicrobium)
Projected from a reference pathway through KEGG orthologs, so not all of it need apply to this organism.
Class: Environmental Information Processing > Membrane transport

Gram-negative bacteria secrete a wide range of proteins whose functions include biogenesis of organelles, such as pilli and flagella, nutrient acquisition, virulence, and efflux of drugs and other toxins. Six distinct secretion systems have been shown to mediate protein export through the inner and outer membranes of Gram-negative bacteria. These pathways are highly conserved throughout the Gram-negative bacterial species. In Gram-positive bacteria, secreted proteins are commonly translocated across the single membrane by the Sec pathway or the two-arginine (Tat) pathway.

Genes
- UABHE_000003: TolC family protein [K12340]
- UABHE_000007: TolC family protein [K12340]
- UABHE_000121: TolC family protein [K12340]
- UABHE_001809: TolC family protein [K12340]
- UABHE_004616: TolC family protein [K12340]
- UABHE_004636: TolC family protein [K12340]
- UABHE_005445: TolC family protein [K12340]
- UABHE_004539: peptidase domain-containing ABC transporter [K11004]
- UABHE_004540: peptidase domain-containing ABC transporter [K11004]
- UABHE_001414: secretin N-terminal domain-containing protein [K02453]
- UABHE_003054: secretin N-terminal domain-containing protein [K02453]
- gspD (UABHE_003055): (GenBank) type II secretion system secretin GspD [K02453]
- UABHE_001429: hypothetical protein [K02456]
- UABHE_002386: type II secretion system protein GspG [K02456]
- gspG (UABHE_002656): (GenBank) type II secretion system major pseudopilin GspG [K02456]
- UABHE_002690: type II secretion system protein GspG [K02456]
- UABHE_002854: hypothetical protein [K02456]
- UABHE_003968: type II secretion system protein GspG [K02456]
- UABHE_004583: hypothetical protein [K02456]
- UABHE_006130: prepilin-type N-terminal cleavage/methylation domain-containing protein [K02456]
- UABHE_006276: type II secretion system protein GspG [K02456]
- UABHE_000657: prepilin-type N-terminal cleavage/methylation domain-containing protein [K02457]
- UABHE_003140: type II secretion system protein [K02458]
- UABHE_003139: prepilin-type N-terminal cleavage/methylation domain-containing protein [K02459]
- UABHE_005586: hypothetical protein [K02460]
- UABHE_003056: ATPase, T2SS/T4P/T4SS family [K02454; EC 7.4.2.8]
- UABHE_004462: ATPase, T2SS/T4P/T4SS family [K02454; EC 7.4.2.8]
- secG (UABHE_005588): (GenBank) preprotein translocase subunit SecG [K03075]
- secY (UABHE_000440): (GenBank) preprotein translocase subunit SecY [K03076]
- yajC (UABHE_005305): (GenBank) preprotein translocase subunit YajC [K03210]
- UABHE_001323: YidC/Oxa1 family membrane protein insertase [K03217]
- yidC (UABHE_002682): (GenBank) membrane protein insertase YidC [K03217]
- UABHE_004617: helicase-related protein [K03070; EC 7.4.2.8]
- secA (UABHE_006003): (GenBank) preprotein translocase subunit SecA [K03070; EC 7.4.2.8]
- secA (UABHE_006844): (GenBank) preprotein translocase subunit SecA [K03070; EC 7.4.2.8]
- ftsY (UABHE_005426): (GenBank) signal recognition particle-docking protein FtsY [K03110]
- ffh (UABHE_004034): (GenBank) signal recognition particle protein [K03106; EC 3.6.5.4]
- UABHE_005578: twin-arginine translocase TatA/TatE family subunit [K03116]
- tatC (UABHE_000862): (GenBank) twin-arginine translocase subunit TatC [K03118]
